One subsystem of 2172545.9 (emmamglass/ProbioticsAndWomensHealth), a genome-scale metabolic model of Streptococcus halitosis: 12 reactions and 13 genes.
The model file names no subsystems; reactions are grouped by the subsystem or pathway that their identifiers have in BiGG, VMH, KEGG or MetaCyc, so a group may be only a fragment of its pathway.
Gene identifiers with a prefix, such as smb:smi_1943, appear to be sequence matches in KEGG and can belong to other species.

reaction | equation | compartment | EC | gene rule | PMID
N-Succinyl-LL-2,6-diaminoheptanedioate amidohydrolase | N-Succinyl-L-2,6-diaminopimelate + H2O <-> Succinate + LL-2,6-Diaminopimelate | cytosol | 3.5.1.18 | smb:smi_1943 or stc:str1127 | -
N6-Acetyl-LL-2,6-diaminoheptanedioate amidohydrolase | N-acetyl-LL-2,6-diaminopimelate + H2O <-> LL-2,6-Diaminopimelate + Acetate | cytosol | 3.5.1.47 | strn:SNAG_0195 | -
DAPE | LL-2,6-Diaminopimelate <-> meso-2,6-Diaminopimelate | cytosol | 5.1.1.7 | - | -
DAP-decarboxylase | meso-2,6-Diaminopimelate + H+ -> CO2 + L-Lysine | cytosol | 4.1.1.20 | stv:V470_01170 | -
N6-(L-1,3-Dicarboxypropyl)-L-Lysine:Nad+ Oxidoreductase (L-Lysine-Forming) | Saccharopine + H2O + NAD <-> 2-Oxoglutarate + L-Lysine + NADH + H+ | cytosol | 1.5.1.7 | sgw:D7D53_04270 | -
2-Aminoadipic Aminotransferase | L-2-Aminoadipate + 2-Oxoglutarate <-> 2-Oxoadipate + L-Glutamate | cytosol | 2.6.1.39 | cthd:CDO33_18285 or mas:Mahau_2250 | -
Acetyl-L,L-diaminopimelate aminotransferase | 2-Oxoglutarate + N-acetyl-LL-2,6-diaminopimelate <-> L-2-Acetamido-6-oxopimelate + L-Glutamate | cytosol | 2.6.1.- | strn:SNAG_0086 | -
Acetyl-CoA:L-2,3,4,5-tetrahydrodipicolinate N2-acetyltransferase | H2O + Acetyl-CoA + tetrahydrodipicolinate <-> L-2-Acetamido-6-oxopimelate + CoA | cytosol | 2.3.1.89 | - | -
UDP-N-acetylmuramoyl-L-alanyl-D-glutamyl-meso-2,6-diaminopimeloyl-D-alanyl-D-alanine synthetase | Ala-Ala + UDP-N-acetylmuramoyl-L-alanyl-D-gamma-glutamyl-meso-2-6-diaminopimelate + ATP <-> UDP-N-acetylmuramoyl-L-alanyl-D-glutamyl-6-carboxy-L-lysyl-D-alanyl- D-alanine + ADP + Phosphate + H+ | cytosol | 6.3.2.10, 6.3.2.15 | sor:SOR_0575 or slac:SKTS_14590 or halk:CUU95_12670 | -
Succinyl-Coa:2,3,4,5-Tetrahydropyridine-2,6-Dicarboxylate N-Succinyltransferase | Succinyl-CoA + tetrahydrodipicolinate + H2O <-> N-Succinyl-L-2-amino-6-oxopimelate + CoA | cytosol | 2.3.1.117 | sni:INV104_18080 | -
(S)-2,3,4,5-tetrahydropyridine-2,6-dicarboxylate:NAD(P)+ oxidoreductase | NAD + tetrahydrodipicolinate <-> Dihydrodipicolinate + NADH + H+ | cytosol | 1.3.1.26 | stv:V470_02840 | -
(S)-2,3,4,5-tetrahydropyridine-2,6-dicarboxylate:NAD(P)+ oxidoreductase | NADP + tetrahydrodipicolinate <-> NADPH + H+ + Dihydrodipicolinate | cytosol | 1.3.1.26 | stv:V470_02840 | -

Subsystem: Lysine biosynthesis